# Photosynthesis > photophosphorylation > linear electron flow > ferredoxin electron carrier activities > non-NADP-reduction-targeted ferredoxin (FdC)

Organism: Lonicera japonica
Source: MapMan bin assignment (PLAZA 5.0)

Genes assigned to this bin (1):
- Lj6P608T31

Identifier: 1.1.5.1.2
Parent bin: Photosynthesis > photophosphorylation > linear electron flow > ferredoxin electron carrier activities
